A KEGG organism pathway
Organism: Hymenobacter cellulosivorans (Prokaryotes > Bacteria > Bacteroidota > Hymenobacter)
Genes are placed on KEGG's reference pathway by orthology. The organism may not use every step.
Only part of this genome's gene assignments is listed here.

[Reaction sequence 1]
Step 1: Nitrate => Nitrite. Nitrite + H2O + 2 Oxidized ferredoxin <=> Nitrate + 2 Reduced ferredoxin (R00791, EC 1.7.7.2). Catalysed by ferredoxin-nitrate reductase: MUN80_19655.
Step 2: Nitrite => Ammonia. Ammonia + 3 NAD+ + 2 H2O <=> Nitrite + 3 NADH + 3 H+ (R00787, EC 1.7.1.15). Catalysed by nitrite reductase (NADH) large subunit: nirB (MUN80_19675); nitrite reductase (NADH) small subunit: nirD (MUN80_19670).

[Further reactions]
  Ammonia => L-Glutamine. ATP + L-Glutamate + Ammonia <=> ADP + Orthophosphate + L-Glutamine (R00253, EC 6.3.1.2). Catalysed by glutamine synthetase: MUN80_19190.
  L-Glutamate <=> Ammonia. L-Glutamate + NAD+ + H2O <=> 2-Oxoglutarate + Ammonia + NADH + H+ (R00243, EC 1.4.1.3). Catalysed by glutamate dehydrogenase (NAD(P)+): MUN80_05680.
  L-Glutamate <=> Ammonia. L-Glutamate + NADP+ + H2O <=> 2-Oxoglutarate + Ammonia + NADPH + H+ (R00248, EC 1.4.1.13, 1.4.1.3). Catalysed by glutamate dehydrogenase (NAD(P)+): MUN80_05680; glutamate synthase (NADPH) large chain: gltB (MUN80_25810); glutamate synthase (NADPH) small chain: MUN80_25815.
  L-Glutamine => L-Glutamate. 2 L-Glutamate + NADP+ <=> L-Glutamine + 2-Oxoglutarate + NADPH + H+ (R00114, EC 1.4.1.13). Catalysed by glutamate synthase (NADPH) large chain: gltB; glutamate synthase (NADPH) small chain: MUN80_25815.
  CO2 => HCO3-. HCO3- + H+ <=> CO2 + H2O (R10092, EC 4.2.1.1). Catalysed by carbonic anhydrase: MUN80_13725, MUN80_25800.
  2-Nitropropane => Nitrite. Ethylnitronate + Oxygen + Reduced FMN <=> Acetaldehyde + Nitrite + FMN + H2O (R00025, EC 1.13.12.16). Catalysed by nitronate monooxygenase: MUN80_17765.

This pathway is Nitrogen metabolism - Hymenobacter cellulosivorans.
KEGG pathway hcf00910
Class: Metabolism > Energy metabolism
